One subsystem of 225915.5 (emmamglass/ProbioticsAndWomensHealth), a genome-scale metabolic model of Paenibacillus timonensis: 5 reactions and 3 genes.
The model file names no subsystems; reactions are grouped by the subsystem or pathway that their identifiers have in BiGG, VMH, KEGG or MetaCyc, so a group may be only a fragment of its pathway.
Gene identifiers with a prefix, such as jpo:G7058_01640, appear to be sequence matches in KEGG and can belong to other species.

1. (S,S)-Butane-2,3-diol:NAD+ oxidoreductase, EC 1.1.1.76
   (S,S)-2,3-Butanediol + NAD <=> NADH + H+ + ACTN  (cytosol)
   Genes: jpo:G7058_01640

2. Acetoin:NAD+ oxidoreductase, EC 1.1.1.-, 1.1.1.304, 1.1.1.5
   ACTN + NAD <=> DTYL + NADH + H+  (cytosol)
   Genes: jpo:G7058_01640

3. rxn02527, EC 1.1.1.-
   Butanal + NADH + H+ <=> n-Butanol + NAD  (cytosol)
   Genes: gtl:EP073_02575

4. ENZRXN-201-RXN, EC 1.1.1.-
   NADPH + H+ + Butanal <=> NADP + n-Butanol  (cytosol)
   Genes: gtl:EP073_02575

5. butanal dehydrogenase, EC 1.2.1.10, 1.2.1.57, 1.2.1.87
   NAD + CoA + Butanal <=> NADH + H+ + Butyryl-CoA  (cytosol)
   Genes: plen:EIM92_13435

Subsystem: Butanoate metabolism